Organism: Schrenkiella parvula
Source: MapMan bin assignment (PLAZA 5.0)

Component EPL1 (2):
Sp1g14830 Sp5g34070

Component EAF6 (1):
Sp7g12470

Component HAM (2):
Sp2g27670, Sp6g33660

Methylation reader component ING1 (2):
Sp3g21950, Sp7g07100

MapMan bin: Chromatin organisation > post-translational histone modification > histone acetylation > NuA4 histone acetyltransferase complex > Piccolo module
Identifier: 12.3.1.1.1
Parent bin: Chromatin organisation > post-translational histone modification > histone acetylation > NuA4 histone acetyltransferase complex
Child terms with annotated genes: Chromatin organisation > post-translational histone modification > histone acetylation > NuA4 histone acetyltransferase complex > Piccolo module > component EPL1 (2); Chromatin organisation > post-translational histone modification > histone acetylation > NuA4 histone acetyltransferase complex > Piccolo module > component EAF6 (1); Chromatin organisation > post-translational histone modification > histone acetylation > NuA4 histone acetyltransferase complex > Piccolo module > acetyltransferase component HAM (2); Chromatin organisation > post-translational histone modification > histone acetylation > NuA4 histone acetyltransferase complex > Piccolo module > methylation reader component ING1 (2)
